Chorismate biosynthesis in Neoroseomonas alkaliterrae

Class: Metabolic intermediate biosynthesis. Proteins placed by automatic annotation (unreviewed entries).

Sub-pathway: chorismate from D-erythrose 4-phosphate and phosphoenolpyruvate
Step 2 of 7: 3-dehydroquinate synthase (EC 4.2.3.4); shikimate kinase (EC 2.7.1.71). Genes: aroB (FHS88_002892, A0A840Y838)
  7-phospho-2-dehydro-3-deoxy-D-arabino-heptonate = 3-dehydroquinate + phosphate [RHEA:21968]
  shikimate + ATP = 3-phosphoshikimate + ADP + H(+) [RHEA:13121]
Step 3 of 7: 3-dehydroquinate dehydratase (EC 4.2.1.10). Genes: aroQ (FHS88_002951, A0A840Y497)
  3-dehydroquinate = 3-dehydroshikimate + H2O [RHEA:21096]
Step 4 of 7: shikimate dehydrogenase (NADP(+)) (EC 1.1.1.25). Genes: aroE (FHS88_000386, A0A840XK58), FHS88_000815 (A0A840XPR2)
  shikimate + NADP(+) = 3-dehydroshikimate + NADPH + H(+) [RHEA:17737]
Step 6 of 7: 3-phosphoshikimate 1-carboxyvinyltransferase (EC 2.5.1.19). Genes: aroA (FHS88_000372, A0A840Y0V8)
  3-phosphoshikimate + phosphoenolpyruvate = 5-O-(1-carboxyvinyl)-3-phosphoshikimate + phosphate [RHEA:21256]
Step 7 of 7: chorismate synthase (EC 4.2.3.5). Genes: aroC (FHS88_003657, A0A840XWH0)
  5-O-(1-carboxyvinyl)-3-phosphoshikimate = chorismate + phosphate [RHEA:21020]
